Organism: Pseudolactococcus laudensis. Proteins placed by automatic annotation (unreviewed entries).

Sub-pathway: 4-methyl-5-(2-phosphoethyl)-thiazole from 5-(2-hydroxyethyl)-4-methylthiazole
Step 1 of 1: hydroxyethylthiazole kinase (EC 2.7.1.50). Genes: thiM (HZR21_06695, A0A7V8N1E9), thiM (HZR21_06715, A0A7V8N1F0)
  5-(2-hydroxyethyl)-4-methylthiazole + ATP = 4-methyl-5-(2-phosphooxyethyl)-thiazole + ADP + H(+) [RHEA:24212]

Sub-pathway: thiamine phosphate from 4-amino-2-methyl-5-diphosphomethylpyrimidine and 4-methyl-5-(2-phosphoethyl)-thiazole
Step 1 of 1: thiamine phosphate synthase (EC 2.5.1.3). Genes: thiE (HZR21_06720, A0A7V8N164)
  4-methyl-5-(2-phosphooxyethyl)-thiazole + 4-amino-2-methyl-5-(diphosphooxymethyl)pyrimidine + H(+) = thiamine phosphate + diphosphate [RHEA:22328]
  2-[(2R,5Z)-2-carboxy-4-methylthiazol-5(2H)-ylidene]ethyl phosphate + 4-amino-2-methyl-5-(diphosphooxymethyl)pyrimidine + 2 H(+) = thiamine phosphate + CO2 + diphosphate [RHEA:47844]
  2-(2-carboxy-4-methylthiazol-5-yl)ethyl phosphate + 4-amino-2-methyl-5-(diphosphooxymethyl)pyrimidine + 2 H(+) = thiamine phosphate + CO2 + diphosphate [RHEA:47848]

Not placed at a step:
Member: tRNA uracil 4-sulfurtransferase (EC 2.8.1.4). Genes: thiI (HZR21_00115, A0A7V8SIQ3)
  [ThiI sulfur-carrier protein]-S-sulfanyl-L-cysteine + a uridine in tRNA + 2 reduced [2Fe-2S]-[ferredoxin] + ATP + H(+) = [ThiI sulfur-carrier protein]-L-cysteine + a 4-thiouridine in tRNA + 2 oxidized [2Fe-2S]-[ferredoxin] + AMP + diphosphate [RHEA:24176]
  [ThiS sulfur-carrier protein]-C-terminal Gly-Gly-AMP + S-sulfanyl-L-cysteinyl-[cysteine desulfurase] + AH2 = [ThiS sulfur-carrier protein]-C-terminal-Gly-aminoethanethioate + L-cysteinyl-[cysteine desulfurase] + A + AMP + 2 H(+) [RHEA:43340]
Member: aminopyrimidine aminohydrolase (EC 3.5.99.2). Genes: tenA (HZR21_06705, A0A7V8N159)
  4-amino-5-aminomethyl-2-methylpyrimidine + H2O = 4-amino-5-hydroxymethyl-2-methylpyrimidine + NH4(+) [RHEA:31799]
  thiamine + H2O = 5-(2-hydroxyethyl)-4-methylthiazole + 4-amino-5-hydroxymethyl-2-methylpyrimidine + H(+) [RHEA:17509]

Pathway: thiamine diphosphate biosynthesis (cofactor biosynthesis) in Pseudolactococcus laudensis.
